Organism: Ailuropoda melanoleuca. Proteins placed by automatic annotation (unreviewed entries).

Sub-pathway: L-alanine and anthranilate from L-kynurenine
Step 1 of 1: kynureninase (EC 3.7.1.3). Genes: KYNU (G1M3D7)
  3-hydroxy-L-kynurenine + H2O = 3-hydroxyanthranilate + L-alanine + H(+) [RHEA:25143]
  L-kynurenine + H2O = anthranilate + L-alanine + H(+) [RHEA:16813]

Sub-pathway: kynurenate from L-kynurenine
Step 1 of 2: kynurenine--oxoglutarate transaminase (EC 2.6.1.7); cysteine-S-conjugate beta-lyase (EC 4.4.1.13); kynurenine--glyoxylate transaminase (EC 2.6.1.63). Genes: KYAT3 (G1MCI8)
  L-kynurenine + 2-oxoglutarate = kynurenate + L-glutamate + H2O [RHEA:65560]
  an S-substituted L-cysteine + H2O = a thiol + pyruvate + NH4(+) [RHEA:18121]
  L-kynurenine + glyoxylate = kynurenate + glycine + H2O [RHEA:65896]
  3-hydroxy-L-kynurenine + glyoxylate = xanthurenate + glycine + H2O [RHEA:65900]

Pathway: L-kynurenine degradation (amino-acid degradation) in Ailuropoda melanoleuca.
